Organism: Beta vulgaris

Inferred computationally, by protein orthology, from the curated rice pathway; names of forms and residue numbers follow that pathway's proteins.

Steps in order:

(1) alpha,alpha-trehalase
H2O + alpha,alpha'-trehalose → 2 beta-D-glucose
Takes place in: cytosol
Catalyst: LOC104892576, alpha,alpha-trehalase activity (EC 3.2.1.28)
Where:
  beta-D-glucose = D-glucopyranose
Next: step 2

(2) Glucokinase
beta-D-glucose + ATP → beta-D-glucose-6-phosphate + ADP + H+
Takes place in: cytosol
Catalyst: glucokinase, glucokinase activity (EC 2.7.1.2)
Where:
  glucokinase = any of LOC104890049, LOC104908065

Participating genes (3): LOC104890049, LOC104892576, LOC104908065

Pathway: Trehalose degradation II
Plant Reactome R-BVU-1119601; GO: trehalose catabolic process (GO:0005993)

Parent pathway: Carbohydrate metabolism